Pathway: Lysine biosynthesis - Flavobacterium acetivorans
KEGG pathway fav00300
Organism: Flavobacterium acetivorans (Prokaryotes > Bacteria > Bacteroidota > Flavobacterium)
Derived from the reference map by orthology, which does not show that the pathway is active here.
Only part of this genome's gene assignments is listed here.
Class: Metabolism > Amino acid metabolism

[Lysine biosynthesis, DAP aminotransferase pathway, aspartate => lysine (module M00527, complete in this genome)]
Step 1: L-Aspartate => 4-Phospho-L-aspartate. ATP + L-Aspartate <=> ADP + 4-Phospho-L-aspartate (R00480, EC 2.7.2.4). Catalysed by bifunctional aspartokinase / homoserine dehydrogenase 1: thrA (LNP19_02550), thrA (LNP19_09740).
Step 2: 4-Phospho-L-aspartate => L-Aspartate 4-semialdehyde. Reaction R02291.
Step 3: L-Aspartate 4-semialdehyde => (2S,4S)-4-Hydroxy-2,3,4,5-tetrahydrodipicolinate. L-Aspartate 4-semialdehyde + Pyruvate <=> (2S,4S)-4-Hydroxy-2,3,4,5-tetrahydrodipicolinate + H2O (R10147, EC 4.3.3.7). Catalysed by 4-hydroxy-tetrahydrodipicolinate synthase: dapA (LNP19_13790).
Step 4: (2S,4S)-4-Hydroxy-2,3,4,5-tetrahydrodipicolinate => 2,3,4,5-Tetrahydrodipicolinate. 2,3,4,5-Tetrahydrodipicolinate + NAD+ + H2O <=> (2S,4S)-4-Hydroxy-2,3,4,5-tetrahydrodipicolinate + NADH + H+ (R04198, EC 1.17.1.8). Catalysed by 4-hydroxy-tetrahydrodipicolinate reductase: dapB (LNP19_00825). Alternatively: 2,3,4,5-Tetrahydrodipicolinate + NADP+ + H2O <=> (2S,4S)-4-Hydroxy-2,3,4,5-tetrahydrodipicolinate + NADPH + H+ (R04199, EC 1.17.1.8). Catalysed by 4-hydroxy-tetrahydrodipicolinate reductase: dapB.
Step 5: 2,3,4,5-Tetrahydrodipicolinate <=> LL-2,6-Diaminoheptanedioate. Reaction R07613.
Step 6: LL-2,6-Diaminoheptanedioate <=> meso-2,6-Diaminoheptanedioate (R02735, EC 5.1.1.7). Catalysed by diaminopimelate epimerase: dapF (LNP19_00095).
Step 7: meso-2,6-Diaminoheptanedioate => L-Lysine. meso-2,6-Diaminoheptanedioate <=> L-Lysine + CO2 (R00451, EC 4.1.1.20). Catalysed by diaminopimelate decarboxylase: lysA (LNP19_07825).

[Further reactions]
  N-Succinyl-2-L-amino-6-oxoheptanedioate <=> N-Succinyl-LL-2,6-diaminoheptanedioate. N-Succinyl-LL-2,6-diaminoheptanedioate + 2-Oxoglutarate <=> N-Succinyl-2-L-amino-6-oxoheptanedioate + L-Glutamate (R04475, EC 2.6.1.17). Catalysed by acetylornithine/N-succinyldiaminopimelate aminotransferase: LNP19_08675.
  UDP-N-acetylmuramoyl-L-alanyl-gamma-D-glutamyl-meso-2,6-diaminopimelate => UDP-N-acetylmuramoyl-L-alanyl-D-glutamyl-6-carboxy-L-lysyl-D-alanyl-D-alanine. ATP + UDP-N-acetylmuramoyl-L-alanyl-gamma-D-glutamyl-meso-2,6-diaminopimelate + D-Alanyl-D-alanine <=> ADP + Orthophosphate + UDP-N-acetylmuramoyl-L-alanyl-D-glutamyl-6-carboxy-L-lysyl-D-alanyl-D-alanine (R04617, EC 6.3.2.10). Catalysed by UDP-N-acetylmuramoyl-tripeptide--D-alanyl-D-alanine ligase: murF (LNP19_02230).
  L-Homoserine <=> L-Aspartate 4-semialdehyde. L-Homoserine + NAD+ <=> L-Aspartate 4-semialdehyde + NADH + H+ (R01773, EC 1.1.1.3). Catalysed by bifunctional aspartokinase / homoserine dehydrogenase 1: thrA.
  L-Homoserine <=> L-Aspartate 4-semialdehyde. L-Homoserine + NADP+ <=> L-Aspartate 4-semialdehyde + NADPH + H+ (R01775, EC 1.1.1.3). Catalysed by bifunctional aspartokinase / homoserine dehydrogenase 1: thrA.

[Modules complete in this genome]
  Lysine biosynthesis, DAP aminotransferase pathway, aspartate => lysine (M00527)
